A KEGG organism pathway
Organism: Halosimplex rubrum (Prokaryotes > Archaea > Methanobacteriota > Halosimplex)
Derived from the reference map by orthology, which does not show that the pathway is active here.

Reaction sequence 1 (genes listed for only part of it):
1) L-Arginine => Agmatine. L-Arginine <=> Agmatine + CO2 (R00566, EC 4.1.1.19). Catalysed by arginine decarboxylase: HZS55_05050.
2) Agmatine => Putrescine. Agmatine + H2O <=> Putrescine + Urea (R01157, EC 3.5.3.11). Catalysed by agmatinase: speB (HZS55_18270).
3) New starting compound: S-Adenosyl-L-methionine => S-Adenosylmethioninamine. Reaction R00178. No gene is listed for this step.
4) S-Adenosylmethioninamine + Putrescine => Spermidine. S-Adenosylmethioninamine + Putrescine <=> 5'-Methylthioadenosine + Spermidine (R01920, EC 2.5.1.16). Catalysed by spermidine synthase: HZS55_06895.

Further reactions:
N4-Acetylaminobutanal => 4-Acetamidobutanoate. N4-Acetylaminobutanal + NAD+ + H2O <=> 4-Acetamidobutanoate + NADH + H+ (R05050, EC 1.2.1.3). Catalysed by aldehyde dehydrogenase (NAD+): HZS55_14845, HZS55_16195.
L-Proline => (S)-1-Pyrroline-5-carboxylate. L-Proline + Quinone <=> (S)-1-Pyrroline-5-carboxylate + Hydroquinone (R01253, EC 1.5.5.2). Catalysed by proline dehydrogenase: HZS55_01310.
L-Arginine => L-Ornithine. L-Arginine + H2O <=> L-Ornithine + Urea (R00551, EC 3.5.3.1). Catalysed by arginase: rocF (HZS55_17345).
4-Aminobutyraldehyde => 4-Aminobutanoate. 4-Aminobutyraldehyde + NADP+ + H2O <=> 4-Aminobutanoate + NADPH + H+ (R01986, EC 1.2.1.3). Catalysed by aldehyde dehydrogenase (NAD+): HZS55_14845, HZS55_16195.
4-Aminobutyraldehyde => 4-Aminobutanoate. 4-Aminobutyraldehyde + NAD+ + H2O <=> 4-Aminobutanoate + NADH + H+ (R02549, EC 1.2.1.3). Catalysed by aldehyde dehydrogenase (NAD+): HZS55_14845, HZS55_16195.
Creatinine <=> Creatine. Creatinine + H2O <=> Creatine (R01884, EC 3.5.2.10). Catalysed by creatinine amidohydrolase: HZS55_00290, HZS55_04210.
N-Methylhydantoin <=> N-Carbamoylsarcosine. ATP + N-Methylhydantoin + 2 H2O <=> ADP + Orthophosphate + N-Carbamoylsarcosine (R03187, EC 3.5.2.14). Catalysed by N-methylhydantoinase A: HZS55_08385; N-methylhydantoinase B: HZS55_08390.
L-erythro-4-Hydroxyglutamate => (4R)-4-Hydroxy-2-oxoglutarate. L-erythro-4-Hydroxyglutamate + 2-Oxoglutarate <=> (4R)-4-Hydroxy-2-oxoglutarate + L-Glutamate (R05052, EC 2.6.1.1). Catalysed by aspartate aminotransferase: HZS55_10520, HZS55_20615.

Other genes on the map:
HZS55_21715: TIGR00300 family protein [K28013; EC 4.3.1.12]

Name of this pathway: Arginine and proline metabolism - Halosimplex rubrum
KEGG pathway hrr00330
Class: Metabolism > Amino acid metabolism
